Nutrient uptake > nitrogen assimilation > nitrate uptake system > nitrate-CPK-NLP signalling network
Arabidopsis thaliana, MapMan bin assignment (PLAZA 5.0)

Identifier: 25.1.2.4
Parent bin: Nutrient uptake > nitrogen assimilation > nitrate uptake system
Child terms with annotated genes: Nutrient uptake > nitrogen assimilation > nitrate uptake system > nitrate-CPK-NLP signalling network > nitrate response regulator kinase (CPK10/30) (2); Nutrient uptake > nitrogen assimilation > nitrate uptake system > nitrate-CPK-NLP signalling network > transcription factor (NLP6/7) (2)

Nutrient uptake > nitrogen assimilation > nitrate uptake system > nitrate-CPK-NLP signalling network > nitrate response regulator kinase (CPK10/30) (2):
- CDPK1 (calcium-dependent protein kinase 1)
- CPK30 (calcium-dependent protein kinase 30)

Nutrient uptake > nitrogen assimilation > nitrate uptake system > nitrate-CPK-NLP signalling network > transcription factor (NLP6/7) (2):
AT1G64530, NLP7
